RNA biosynthesis > DNA-binding transcriptional regulation > beta-hairpin exposed by alpha/beta-scaffold structure > ERF transcription factor activity > subgroup ERF-V transcriptional regulator activities
Solanum tuberosum, MapMan bin assignment (Mercator4 v7, UniTato)

Identifier: 14.5.7.10.5
Parent bin: RNA biosynthesis > DNA-binding transcriptional regulation > beta-hairpin exposed by alpha/beta-scaffold structure > ERF transcription factor activity
Child terms with annotated genes: 14 > 5 > 7 > 10 > 5 > 1 (3); RNA biosynthesis > DNA-binding transcriptional regulation > beta-hairpin exposed by alpha/beta-scaffold structure > ERF transcription factor activity > subgroup ERF-V transcriptional regulator activities > subgroup ERF-V transcription factor *(ESE3) (3); 14 > 5 > 7 > 10 > 5 > 3 (6)

14 > 5 > 7 > 10 > 5 > 1 (3):
- Soltu.DM.03G030680
- Soltu.DM.06G014100
- Soltu.DM.12G026580

RNA biosynthesis > DNA-binding transcriptional regulation > beta-hairpin exposed by alpha/beta-scaffold structure > ERF transcription factor activity > subgroup ERF-V transcriptional regulator activities > subgroup ERF-V transcription factor *(ESE3) (3):
- Soltu.DM.03G031310
- Soltu.DM.06G019590
- Soltu.DM.06G024040

14 > 5 > 7 > 10 > 5 > 3 (6):
Soltu.DM.01G001090, Soltu.DM.01G032490, Soltu.DM.02G009420, Soltu.DM.03G028470, Soltu.DM.03G034330, Soltu.DM.10G026740
